Pathway: Glycerophospholipid metabolism - Aliivibrio salmonicida
KEGG pathway vsa00564
Organism: Aliivibrio salmonicida (Prokaryotes > Bacteria > other Gammaproteobacteria > Aliivibrio)
Projected from a reference pathway through KEGG orthologs, so not all of it need apply to this organism.
Class: Metabolism > Lipid metabolism

## Phosphatidylethanolamine (PE) biosynthesis, PA => PS => PE (module M00093, complete in this genome)
1) Phosphatidate => CDP-diacylglycerol. CTP + Phosphatidate <=> Diphosphate + CDP-diacylglycerol (R01799, EC 2.7.7.41). Catalysed by phosphatidate cytidylyltransferase: cdsA (VSAL_I2422).
2) CDP-diacylglycerol => Phosphatidylserine. CDP-diacylglycerol + L-Serine <=> CMP + Phosphatidylserine (R01800, EC 2.7.8.8). Catalysed by CDP-diacylglycerol---serine O-phosphatidyltransferase: pssA (VSAL_I2879).
3) Phosphatidylserine => Phosphatidylethanolamine. Phosphatidylserine <=> Phosphatidylethanolamine + CO2 (R02055, EC 4.1.1.65). Catalysed by phosphatidylserine decarboxylase: psd (VSAL_I2785).

## Further reactions
  1,2-Diacyl-sn-glycerol => Phosphatidate. ATP + 1,2-Diacyl-sn-glycerol <=> ADP + Phosphatidate (R02240, EC 2.7.1.107). Catalysed by diacylglycerol kinase (ATP): dgkA (VSAL_I0531).
  Phosphatidylcholine => 1-Acyl-sn-glycero-3-phosphocholine. Phosphatidylcholine + H2O <=> 1-Acyl-sn-glycero-3-phosphocholine + Fatty acid (R01315, EC 3.1.1.4). Catalysed by phospholipase A1/A2: VSAL_I1995.
  Phosphatidylcholine => 2-Acyl-sn-glycero-3-phosphocholine. Phosphatidylcholine + H2O <=> 2-Acyl-sn-glycero-3-phosphocholine + Fatty acid (R01316, EC 3.1.1.32). Catalysed by phospholipase A1/A2: VSAL_I1995.
  sn-Glycero-3-phosphocholine => sn-Glycerol 3-phosphate + Choline. sn-Glycero-3-phosphocholine + H2O <=> Choline + sn-Glycerol 3-phosphate (R01030, EC 3.1.4.46). Catalysed by glycerophosphoryl diester phosphodiesterase: glpQ (VSAL_I1712), VSAL_II0337.
  sn-Glycerol 3-phosphate <=> Glycerone phosphate. sn-Glycerol 3-phosphate + NAD+ <=> Glycerone phosphate + NADH + H+ (R00842, EC 1.1.1.94). Catalysed by glycerol-3-phosphate dehydrogenase (NAD(P)+): gpsA (VSAL_I2801).
  1-Acyl-sn-glycerol 3-phosphate => Phosphatidate. Phosphatidate + CoA <=> 1-Acyl-sn-glycerol 3-phosphate + Acyl-CoA (R02241, EC 2.3.1.51). Catalysed by 1-acyl-sn-glycerol-3-phosphate acyltransferase: plsC (VSAL_I0512).
  sn-Glycerol 3-phosphate <=> Glycerone phosphate. sn-Glycerol 3-phosphate + NADP+ <=> Glycerone phosphate + NADPH + H+ (R00844, EC 1.1.1.94). Catalysed by glycerol-3-phosphate dehydrogenase (NAD(P)+): gpsA.
  sn-Glycerol 3-phosphate <=> Glycerone phosphate. sn-Glycerol 3-phosphate + FAD <=> Glycerone phosphate + FADH2 (R00848, EC 1.1.5.3). Catalysed by glycerol-3-phosphate dehydrogenase: glpD (VSAL_II0387), glpA (VSAL_II0397); glycerol-3-phosphate dehydrogenase subunit B: glpB (VSAL_II0396); glycerol-3-phosphate dehydrogenase subunit C: glpC (VSAL_II0395).
  sn-Glycerol 3-phosphate => 1-Acyl-sn-glycerol 3-phosphate. sn-Glycerol 3-phosphate + Acyl-CoA <=> 1-Acyl-sn-glycerol 3-phosphate + CoA (R00851, EC 2.3.1.15). Catalysed by glycerol-3-phosphate O-acyltransferase: plsB (VSAL_I2894).
  sn-Glycerol 3-phosphate => 1-Acyl-sn-glycerol 3-phosphate. Acyl phosphate + sn-Glycerol 3-phosphate <=> 1-Acyl-sn-glycerol 3-phosphate + Orthophosphate (R12241, EC 2.3.1.275). Catalysed by acyl phosphate:glycerol-3-phosphate acyltransferase: VSAL_I2693.
  Phosphatidylserine => 2-Acyl-sn-glycero-3-phosphoserine. Phosphatidylserine + H2O <=> 2-Acyl-sn-glycero-3-phosphoserine + Fatty acid (R04034, EC 3.1.1.32). Catalysed by phospholipase A1/A2: VSAL_I1995.
  Phosphatidylethanolamine => 1-Acyl-sn-glycero-3-phosphoethanolamine. Phosphatidylethanolamine + H2O <=> 1-Acyl-sn-glycero-3-phosphoethanolamine + Fatty acid (R02053, EC 3.1.1.4). Catalysed by phospholipase A1/A2: VSAL_I1995.
  sn-Glycero-3-phosphoethanolamine => Ethanolamine + sn-Glycerol 3-phosphate. sn-Glycero-3-phosphoethanolamine + H2O <=> Ethanolamine + sn-Glycerol 3-phosphate (R01470, EC 3.1.4.46). Catalysed by glycerophosphoryl diester phosphodiesterase: glpQ, VSAL_II0337.
  Phosphatidylethanolamine => 2-Acyl-sn-glycero-3-phosphoethanolamine. Phosphatidylethanolamine + H2O <=> 2-Acyl-sn-glycero-3-phosphoethanolamine + Fatty acid (R02054, EC 3.1.1.32). Catalysed by phospholipase A1/A2: VSAL_I1995.
  CDP-diacylglycerol => Phosphatidylglycerophosphate. CDP-diacylglycerol + sn-Glycerol 3-phosphate <=> CMP + Phosphatidylglycerophosphate (R01801, EC 2.7.8.5). Catalysed by CDP-diacylglycerol---glycerol-3-phosphate 3-phosphatidyltransferase: pgsA (VSAL_I2139).
  Phosphatidylglycerophosphate => Phosphatidylglycerol. Phosphatidylglycerophosphate + H2O <=> Phosphatidylglycerol + Orthophosphate (R02029, EC 3.1.3.27). Catalysed by phosphatidylglycerophosphatase A: pgpA (VSAL_I0928); phosphatidylglycerophosphatase B: VSAL_I2007.
  Phosphatidylglycerol => Cardiolipin. 2 Phosphatidylglycerol <=> Cardiolipin + Glycerol (R07390, EC 2.7.8.-). Catalysed by cardiolipin synthase A/B: cls (VSAL_I1934).
  Phosphatidylglycerol => Cardiolipin. Phosphatidylglycerol + Phosphatidylethanolamine <=> Cardiolipin + Ethanolamine (R11062, EC 2.7.8.-). Catalysed by cardiolipin synthase C: VSAL_I2081.

## Other genes on the map
  VSAL_I1204: putative phospholipase [K01048; EC 3.1.1.5]
  VSAL_I2931: lysophospholipase L2 LypA [K01048; EC 3.1.1.5]

## Compounds on the reference map, across all species
Acyl-CoA; L-Serine; Acetaldehyde; sn-Glycerol 3-phosphate; Glycerone phosphate; Choline; Phosphatidylcholine; Ethanolamine; CDP-diacylglycerol; CDP-choline; Phosphatidylglycerol; Ethanolamine phosphate; Phosphatidylethanolamine; Phosphatidate; CDP-glycerol; CDP-ethanolamine; Choline phosphate; sn-Glycerol 1-phosphate; 1,2-Diacyl-sn-glycerol; sn-Glycero-3-phosphocholine; 1-Acyl-sn-glycerol 3-phosphate; 1-Phosphatidyl-D-myo-inositol; N-Methylethanolamine phosphate; sn-Glycero-3-phosphoethanolamine; Phosphatidyl-N-methylethanolamine; Acetylcholine; Phosphatidylserine; Acylglycerone phosphate; 1-Acylglycerophosphoinositol; L-Serine-phosphoethanolamine; Phosphatidylglycerophosphate; 2-Acyl-sn-glycerol 3-phosphate; 1-Acyl-sn-glycero-3-phosphocholine; 2-Acyl-sn-glycero-3-phosphocholine; Phosphatidyl-N-dimethylethanolamine; 1-Acyl-sn-glycero-3-phosphoethanolamine; 3-(O-Geranylgeranyl)-sn-glycerol 1-phosphate; 2,3-Bis-(O-geranylgeranyl)-sn-glycerol 1-phosphate; 2-Acyl-sn-glycero-3-phosphoethanolamine; 2-Acyl-sn-glycero-3-phosphoserine; Aminoacyl-phosphatidylglycerol; Cardiolipin; Triethanolamine; Diethanolamine; Phosphodimethylethanolamine; CDP-2,3-bis-(O-geranylgeranyl)-sn-glycerol; 1-Acyl-sn-glycero-3-phosphoserine; 1-Acyl-sn-glycero-3-phosphoglycerol; Monolysocardiolipin; Diacylglycerylhomoserine; Diacylglyceryl-N,N,N-trimethylhomoserine; 2,3-Bis-(O-geranylgeranyl)-sn-glycero-1-phospho-L-serine; 2,3-Bis-(O-phytanyl)-sn-glycerol 1-phosphate; Heptaprenylglyceryl phosphate; Heptaprenylglycerol; Diacetylheptaprenylglycerol

## Modules complete in this genome
  Phosphatidylethanolamine (PE) biosynthesis, PA => PS => PE (M00093)

## Related pathways
  Glycolysis / Gluconeogenesis; Glycine, serine and threonine metabolism; Glycerolipid metabolism; Inositol phosphate metabolism; Ether lipid metabolism; Pyruvate metabolism
